Pathway: Bacterial chemotaxis - Keratinibaculum paraultunense
KEGG pathway kpar02030
Organism: Keratinibaculum paraultunense (Prokaryotes > Bacteria > other Bacillota > Keratinibaculum)
Projected from a reference pathway through KEGG orthologs, so not all of it need apply to this organism.
Class: Cellular Processes > Cell motility

## Interactions and regulation (reference wiring, genes placed by orthology)
* Key: -> activation, -| inhibition, => induced expression, =| repressed expression, --- binding, -+- dissociation, ..> indirect effect, -/- lost interaction, ... state change.
* JL105_05310 [cheA] -> JL105_05365 [cheY]/JL105_07005 [cheY]; JL105_05315 [cheB] (phosphorylation)
* JL105_05315 [cheB] -> JL105_00875 [mcp] group (JL105_00875 [mcp], JL105_00880 [mcp], JL105_01120 [mcp], JL105_08685 [mcp], JL105_09985 [mcp]) (demethylation, inhibition)
* JL105_00875 [mcp] group -> the complex of JL105_05305 [cheW]/JL105_06125 [cheW] + JL105_05310 [cheA]
* JL105_05365 [cheY]/JL105_07005 [cheY] ..> the complex of fliY + fliG
* JL105_05365 [cheY]/JL105_07005 [cheY] -+- JL105_05300 [cheC]/JL105_07000 [cheC]
* JL105_05300 [cheC]/JL105_07000 [cheC] --- JL105_05295 [cheD]
* JL105_05295 [cheD] -> JL105_00875 [mcp] group
* the complex of fliY + fliG ..> the complex of JL105_05390 [motA] + JL105_05385 [motB]
* JL105_05000 [cheR] -> JL105_00875 [mcp] group (methylation, inhibition)
* fliY -| JL105_05365 [cheY]/JL105_07005 [cheY] (dephosphorylation)

## Genes
* JL105_00875: methyl-accepting chemotaxis protein [K03406]
* JL105_00880: methyl-accepting chemotaxis protein [K03406]
* JL105_01120: methyl-accepting chemotaxis protein [K03406]
* JL105_08685: methyl-accepting chemotaxis protein [K03406]
* JL105_09985: methyl-accepting chemotaxis protein [K03406]
* JL105_05310: chemotaxis protein CheA [K03407; EC 2.7.13.3]
* JL105_05305: chemotaxis protein CheW [K03408]
* JL105_06125: purine-binding chemotaxis protein CheW [K03408]
* JL105_05365: response regulator [K03413]
* JL105_07005: response regulator [K03413]
* JL105_05300: chemotaxis protein CheC [K03410]
* JL105_07000: hypothetical protein [K03410]
* JL105_05315: chemotaxis response regulator protein-glutamate methylesterase [K03412; EC 3.1.1.61, 3.5.1.44]
* JL105_05295: chemotaxis protein CheD [K03411; EC 3.5.1.44]
* JL105_05000: protein-glutamate O-methyltransferase CheR [K00575; EC 2.1.1.80]
* fliG (JL105_05440): flagellar motor switch protein FliG [K02410]
* fliY (JL105_05370): flagellar motor switch phosphatase FliY [K02417]
* JL105_05390: flagellar motor protein [K02556]
* JL105_05385: flagellar motor protein MotB [K02557]
